Organism: Mus musculus (translated from human by orthology)
Evidence: text mining, prediction, high-throughput screens or automatic expansion of pathway diagrams; not curated as such by hand

Text-mined or predicted regulation:
E2f4 (Transcription factor E2F4) regulates transcription of [this gene product] [ARACNe-GTEx, HTRIdb, PAZAR, DoRothEA confidence D; PMID 17531812]
Transcription factors without a cited paper, each regulates transcription of [this gene product]: Cebpa, Ets1, Fos, Foxa1, Foxp1, Gata3, Hnf4a, Tfap2c, Znf263 [PAZAR, DoRothEA confidence D]; Cebpb, Six5 [ENCODE-proximal]; Thap11 [ReMap, DoRothEA confidence D]

Target: Abcf2
Identifier: Q99LE6
Protein name: ATP-binding cassette sub-family F member 2